Pathway: Oxidative phosphorylation - Streptomyces chromofuscus
KEGG pathway schf00190
Organism: Streptomyces chromofuscus (Prokaryotes > Bacteria > Actinomycetota > Streptomyces)
Genes are placed on KEGG's reference pathway by orthology. The organism may not use every step.
Only part of this genome's gene assignments is listed here.
Class: Metabolism > Energy metabolism

Reactions
* Succinate + Quinone => Fumarate + Hydroquinone. Quinone + Succinate <=> Hydroquinone + Fumarate (R02164, EC 1.3.5.1). Catalysed by succinate dehydrogenase flavoprotein subunit: IPT68_04120, IPT68_04250, IPT68_22270, IPT68_23500, IPT68_32640; succinate dehydrogenase iron-sulfur subunit: IPT68_22265, IPT68_23495, IPT68_32645; succinate dehydrogenase cytochrome b subunit: IPT68_32635.
* Ubiquinone + NADH + H+ => Ubiquinol + NAD+. Ubiquinone + NADH + H+ + 4 H+ <=> Ubiquinol + NAD+ + 4 H+ (R11945, EC 7.1.1.2). Catalysed by NADH-quinone oxidoreductase subunit A: IPT68_21000, IPT68_21215; NADH-quinone oxidoreductase subunit B: IPT68_21005, IPT68_21220; NADH-quinone oxidoreductase subunit C: IPT68_21010, IPT68_21225; NADH-quinone oxidoreductase subunit D: IPT68_20330, IPT68_21015; NADH-quinone oxidoreductase subunit E: nuoE (IPT68_21020); NADH-quinone oxidoreductase subunit F: nuoF (IPT68_21025), IPT68_30735; NADH-quinone oxidoreductase subunit G: IPT68_21030; NADH-quinone oxidoreductase subunit H: nuoH (IPT68_21035), IPT68_21230; NADH-quinone oxidoreductase subunit I: nuoI (IPT68_21040), IPT68_21235; NADH-quinone oxidoreductase subunit J: IPT68_21045, IPT68_21240; NADH-quinone oxidoreductase subunit K: nuoK (IPT68_21050), nuoK (IPT68_21245); NADH-quinone oxidoreductase subunit L: nuoL (IPT68_21055), IPT68_21250; NADH-quinone oxidoreductase subunit M: IPT68_21060, IPT68_21255; NADH-quinone oxidoreductase subunit N: nuoN (IPT68_21065), IPT68_21260.

Other genes on the map
* IPT68_18125: cytochrome ubiquinol oxidase subunit I [K00425; EC 7.1.1.7]
* cydB (IPT68_18120): cytochrome d ubiquinol oxidase subunit II [K00426; EC 7.1.1.7]
* IPT68_17185: RNA degradosome polyphosphate kinase [K00937; EC 2.7.4.1]
* IPT68_20250: inorganic diphosphatase [K01507; EC 3.6.1.1]
* atpB (IPT68_25450): F-type H+-transporting ATPase subunit a [K02108]
* atpE (IPT68_25455): F-type H+-transporting ATPase subunit c [K02110]
* IPT68_25470: F0F1 ATP synthase subunit alpha [K02111; EC 7.1.2.2, 7.2.2.1]
* atpD (IPT68_25480): F0F1 ATP synthase subunit beta [K02112; EC 7.1.2.2, 7.2.2.1]
* IPT68_01470: V-type ATP synthase subunit A [K02117; EC 7.1.2.2, 7.2.2.1]
* IPT68_08905: protoheme IX farnesyltransferase [K02257; EC 2.5.1.141]
* IPT68_08885: heme A synthase [K02259; EC 1.17.99.9]
* ctaD (IPT68_10130): cytochrome c oxidase subunit I [K02274; EC 7.1.1.9]
* coxB (IPT68_10135): cytochrome c oxidase subunit II [K02275; EC 7.1.1.9]
* IPT68_10110: heme-copper oxidase subunit III [K02276; EC 7.1.1.9]
* IPT68_00670: FAD-dependent oxidoreductase [K03885; EC 1.6.5.9]
* IPT68_02860: NAD(P)/FAD-dependent oxidoreductase [K03885; EC 1.6.5.9]
* IPT68_04290: NAD(P)/FAD-dependent oxidoreductase [K03885; EC 1.6.5.9]
* IPT68_14995: NAD(P)/FAD-dependent oxidoreductase [K03885; EC 1.6.5.9]
* IPT68_17345: NAD(P)/FAD-dependent oxidoreductase [K03885; EC 1.6.5.9]
* IPT68_19380: FAD-dependent oxidoreductase [K03885; EC 1.6.5.9]
* IPT68_30455: NAD(P)/FAD-dependent oxidoreductase [K03885; EC 1.6.5.9]
* IPT68_10105: c-type cytochrome [K03889; EC 7.1.1.8]
* IPT68_10100: Rieske (2Fe-2S) protein [K03890; EC 7.1.1.8]
* IPT68_04225: cytochrome bc complex cytochrome b subunit [K03891; EC 7.1.1.8]
* IPT68_09455: cytochrome bc complex cytochrome b subunit [K03891; EC 7.1.1.8]
* IPT68_10095: cytochrome bc complex cytochrome b subunit [K03891; EC 7.1.1.8]
* ppk2 (IPT68_11160): polyphosphate kinase 2 [K22468; EC 2.7.4.34]
* IPT68_10125: cytochrome c oxidase subunit 4 [K27109; EC 7.1.1.9]

Modules complete in this genome
* NADH:quinone oxidoreductase, prokaryotes (M00144)
* Succinate dehydrogenase, prokaryotes (M00149)
* Cytochrome bc1 complex respiratory unit (M00151)
* Cytochrome c oxidase, prokaryotes (M00155)
* F-type ATPase, prokaryotes and chloroplasts (M00157)
